Organism: Marchantia polymorpha
Source: MapMan bin assignment (MapMan store resource 538)

Component (7):
mapoly0016s0205, mapoly0037s0019, mapoly0061s0068, mapoly0066s0086, mapoly0083s0058, mapoly0120s0003, mapoly0191s0002

Component (5):
mapoly0001s0408, mapoly0109s0019, mapoly0158s0010, mapoly0028s0089, mapoly0004s0273

MapMan bin: Cytoskeleton organisation > microtubular network > alpha-beta-Tubulin heterodimer
Identifier: 20.1.1
Parent bin: Cytoskeleton organisation > microtubular network
Child terms with annotated genes: Cytoskeleton organisation > microtubular network > alpha-beta-Tubulin heterodimer > component alpha-Tubulin (7); Cytoskeleton organisation > microtubular network > alpha-beta-Tubulin heterodimer > component beta-Tubulin (5)
